Dopamine biosynthesis in Chionis minor

Class: Catecholamine biosynthesis. Proteins placed by automatic annotation (unreviewed entries).

Other members. Genes: Th_0 (CHIMIN_R00359, A0A7K7FNY2)
